Pentose phosphate pathway in Pseudomonas karstica

Class: Carbohydrate degradation. Proteins placed by automatic annotation (unreviewed entries).

Sub-pathway: D-ribose 5-phosphate from D-ribulose 5-phosphate (non-oxidative stage)
Step 1 of 1: ribose-5-phosphate isomerase (EC 5.3.1.6). Genes: rpiA (GIR22_04505, A0A7X2RNY0)
  aldehydo-D-ribose 5-phosphate = D-ribulose 5-phosphate [RHEA:14657]

Sub-pathway: D-glyceraldehyde 3-phosphate and beta-D-fructose 6-phosphate from D-ribose 5-phosphate and D-xylulose 5-phosphate (non-oxidative stage)
Step 2 of 3: transaldolase (EC 2.2.1.2). Genes: tal (GIR22_21445, A0A7X2RYQ5), tal (GIR22_20730, A0A7X2V0G9)
  D-sedoheptulose 7-phosphate + D-glyceraldehyde 3-phosphate = D-erythrose 4-phosphate + beta-D-fructose 6-phosphate [RHEA:17053]

Sub-pathway: D-ribulose 5-phosphate from D-glucose 6-phosphate (oxidative stage)
Step 1 of 3: glucose-6-phosphate dehydrogenase (NADP(+)) (EC 1.1.1.49); glucose-6-phosphate dehydrogenase [NAD(P)(+)] (EC 1.1.1.363). Genes: zwf (GIR22_17095, A0A7X2RVD2), zwf (GIR22_20850, A0A7X2RW62)
  D-glucose 6-phosphate + NADP(+) = 6-phospho-D-glucono-1,5-lactone + NADPH + H(+) [RHEA:15841]
Step 2 of 3: 6-phosphogluconolactonase (EC 3.1.1.31). Genes: pgl (GIR22_17090, A0A7X2RTL1)
  6-phospho-D-glucono-1,5-lactone + H2O = 6-phospho-D-gluconate + H(+) [RHEA:12556]

Not placed at a step:
Other members. Genes: gnd (GIR22_20855, A0A7X2RX74)
